EMBL GEMs Streptococcus caballi DSM 19004, a genome-scale metabolic model of Streptococcus caballi DSM 19004: subsystems with one or two reactions
The model file names no subsystems; reactions are grouped by the subsystem or pathway that their identifiers have in BiGG, VMH, KEGG or MetaCyc, so a group may be only a fragment of its pathway.

- (S)-2-Acetolactate + H+ -> CO2 + R Acetoin in the cytosol. Acetolactate decarboxylase (EC 4.1.1.5), encoded by WP_018363430.1.
Subsystem: Carbohydrate Metabolism

- CoA + H2O -> 2 H+ + Pantetheine 4'-phosphate + Adenosine 3',5'-bisphosphate in the cytosol. Acyl Carrier Protein Synthase (EC 3.6.1.-), encoded by WP_018363651.1.
- D-4'-Phosphopantothenate + CTP + L-Cysteine -> N-((R)-4-Phosphopantothenoyl)-L-cysteine + CDP + H+ + Phosphate in the cytosol. Phosphopantothenate-cysteine ligase (EC 6.3.2.5), encoded by WP_018364690.1 or WP_018364691.1.
Subsystem: Vitamins and Cofactor Biosynthesis

- Acetyl phosphate + H2O -> Acetate + H+ + Phosphate in the cytosol. Acylphosphatase (2) (EC 3.6.1.7), encoded by WP_018363783.1.
Subsystem: Pyruvate Met

- DAMP + DATP <-> 2 DADP in the cytosol. Adenylate kinase (d form), encoded by WP_018363813.1.
Subsystem: Nucleotides

- 5-amino-1-(5-phospho-D-ribosyl)imidazole + ATP + CO2 + H2O -> 5-amino-1-(5-phospho-D-ribosyl)imidazole-4-carboxylate + ADP + 2 H+ + Phosphate in the cytosol. Phosphoribosylaminoimidazole carboxylase  ATP dependent, encoded by WP_018363843.1 and WP_018363844.1.
Subsystem: Purine metabolism (De novo)

- Formaldehyde + H2O + NAD+ -> Formate + 2 H+ + NADH in the cytosol. Aldehyde dehydrogenase  formaldehyde  NAD (EC 1.2.1.46), encoded by WP_018365130.1.
Subsystem: Redox Metabolism

- Chorismate + Ammonium -> Anthranilate + H+ + H2O + Pyruvate in the cytosol. Anthranilate synthase 2 (EC 4.1.3.27), encoded by WP_018365123.1 and WP_018365124.1.
Subsystem: Phenylalanine, tyrosine and tryptophan biosynthesis

- Betaine aldehyde + H2O + NADP+ -> Glycine betaine + 2 H+ + NADPH in the cytosol. Betaine-aldehyde dehydrogenase (EC 1.2.1.8), no gene assigned.
Subsystem: Alternate Carbon and Nitrogen source, Amines and Polyamines Metabolism

- ATP + H2O + Cellobiose -> ADP + D-Glucose 6-phosphate + D-Glucose + H+ in the cytosol. Beta-glucoside kinase, encoded by WP_018364296.1.
- H2O + Maltose -> 2 D-Glucose in the cytosol. Alpha glucosidase (EC 3.2.1.20), encoded by WP_018363976.1 or WP_018364852.1.
Subsystem: Starch and sucrose metabolism

- Phosphate + Cellobiose <-> D-Glucose 1-phosphate + D-Glucose in the cytosol. Cellobiose phosphorylase (EC 2.4.1.20), encoded by WP_018364951.1.
Subsystem: Cellulose Metabolism

- Choline + NAD+ -> Betaine aldehyde + H+ + NADH in the cytosol. Choline dehydrogenase (EC 1.1.1.1), encoded by WP_018363409.1 or WP_018364596.1.
Subsystem: Other Amino Acid Metabolism

- ATP + Deoxyadenosine -> ADP + DAMP + H+ in the cytosol. Deoxyadenosine kinase (EC 2.7.1.76), encoded by WP_018363710.1.
- ATP + IDP -> ADP + ITP in the cytosol. Nucleoside diphosphate kinase  ATPIDP (EC 2.7.4.6), encoded by WP_018364140.1.
Subsystem: Purine metabolism

- GTP + 3 H2O -> Formate + 2 H+ + Diphosphate + 2 5 Diamino 6 hydroxy 4 5 phosphoribosylamino pyrimidine in the cytosol. GTP cyclohydrolase II, encoded by WP_018363929.1.
- H+ + H2O + 2 5 Diamino 6 hydroxy 4 5 phosphoribosylamino pyrimidine -> 5-Amino-6-(5'-phosphoribosylamino)uracil + Ammonium in the cytosol. Diaminohydroxyphosphoribosylaminopyrimidine deaminase, encoded by WP_018363931.1.
Subsystem: Riboflavin metabolism

- Farnesyl diphosphate + 7 Isopentenyl diphosphate -> 7 Diphosphate + All trans Decaprenyl diphosphate in the cytosol. Decaprenyl synthase (EC 2.5.1.91), no gene assigned.
- Isopentenyl diphosphate + All trans Decaprenyl diphosphate -> Diphosphate + Undecaprenyl diphosphate in the cytosol. Undecaprenyl-diphosphate synthase, encoded by WP_018364604.1.
Subsystem: Polyprenyl Metabolism

- 3 H+ + Malonyl-[acyl-carrier protein] + 2 NADPH + Octadecanoyl-ACP (n-C18:0ACP) -> Acyl carrier protein + CO2 + H2O + 2 NADP+ + Eicosanoyl-ACP (n-C20:0) in the cytosol. Fatty acid biosynthesis (n-C20:0), no gene assigned.
Subsystem: Fatty acid synthesis

- D-Fructose 1-phosphate <-> Dihydroxyacetone phosphate + D-Glyceraldehyde in the cytosol. D Fructose 1 phosphate D glyceraldehyde 3 phosphate lyase (EC 4.1.2.13), encoded by WP_018364882.1.
Subsystem: Fructose and mannose metabolism

- Alpha-D-Galactose 1-phosphate + H+ + UTP <-> Diphosphate + UDPgalactose in the cytosol. Galactose 1 phosphate uridylyltransferase (EC 2.7.7.64), encoded by WP_018363963.1 or WP_018364807.1.
- H2O + Raffinose -> D-Galactose + Sucrose in the cytosol. Raffinose galactohydrolase (EC 3.2.1.22), encoded by WP_018363970.1.
Subsystem: Galactose metabolism

- 2 Glyoxylate + H+ -> 2-Hydroxy-3-oxopropanoate + CO2 in the cytosol. Glyoxalate carboligase (EC 4.1.1.47), no gene assigned.
- ATP + (R)-Glycerate -> 3-Phospho-D-glycerate + ADP + H+ in the cytosol. Glycerate kinase (EC 2.7.1.31), encoded by WP_018363555.1.
Subsystem: Glyoxylate Metabolism

- 1124 H2O + Glycogen (n=1500 repeat units) (glc alpha 1,4/6 glc) -> 750 D-Glucose + 375 Maltose in the extracellular space. Glycogen hydrolysis by samylases, encoded by WP_018364845.1.
Subsystem: Glycogen Metabolism

- (R)-S-Lactoylglutathione <-> Reduced glutathione + Methylglyoxal in the cytosol. Glyoxalase I; Ni-dependent (EC 4.4.1.5), encoded by WP_018364294.1.
Subsystem: Calvin cycle/Pentose phosphate pathway

- 2 Reduced glutathione + Hydrogen peroxide -> Oxidized glutathione + 2 H2O in the cytosol. Glutathione peridoxase (EC 1.11.1.9), encoded by WP_018364053.1.
Subsystem: Glutathione metabolism

- Myo-Inositol + NAD+ -> H+ + NADH + 2-Inosose in the cytosol. Inositol 2-dehydrogenase (EC 1.1.1.18), encoded by WP_018363765.1.
Subsystem: Central Metabolism

- H+ + 5,10-Methylenetetrahydrofolate + 2 NADH + Ferredoxin (oxidized form 4:2) <-> 5-Methyltetrahydrofolate + 2 NAD+ + Ferredoxin (reduced form 4:2) in the cytosol. 5,10-methylenetetrahydrofolate reductase (Ferredoxin) Electron bifurcating, no gene assigned.
Subsystem: Wood Ljungadhl Pathway

- H+ + Nicotinate + 5-Phospho-alpha-D-ribose 1-diphosphate -> Nicotinate D-ribonucleotide + Diphosphate in the cytosol. NAPRTase (EC 2.4.2.11), encoded by WP_018365462.1.
Subsystem: Nicotinate and nicotinamide metabolism

- ATP + H2O -> ADP + H+ + Phosphate in the cytosol. Nucleoside-triphosphatase (ATP) (EC 3.6.4.9), encoded by WP_018364775.1 or WP_018364867.1 or WP_018364987.1.
- ATP + H2O -> ADP + H+ + Phosphate in the cytosol. ATP maintenance requirement (EC 3.6.1.15, 3.6.1.3, 3.6.1.5), spontaneous (no gene).
Subsystem: Biomass and maintenance functions

- 3 Ubiquinol-8 [cytosol] + 2 H+ [periplasm] + Nitrite [periplasm] -> 3 Ubiquinone-8 [cytosol] + 2 H2O [periplasm] + Ammonium [periplasm]. Nitrite Reductase (Ubiquinole-8, periplasm), no gene assigned.
Subsystem: Nitrogen metabolism

- Glyceraldehyde 3-phosphate + L-Glutamine + Alpha-D-Ribose 5-phosphate -> L-Glutamate + H+ + 3 H2O + Phosphate + Pyridoxal 5'-phosphate in the cytosol. Pyridoxal-5-phosphate synthase, encoded by WP_018363378.1 and WP_018363379.1.
- N2-Acetyl-L-ornithine + L-Glutamate <-> N-Acetyl-L-glutamate + Ornithine in the cytosol. Ornithine transacetylase (EC 2.3.1.35), encoded by WP_018363508.1 or WP_018363935.1.
Subsystem: Amino Acid Metabolism

- CoA + FMN + H+ + Pyruvate -> Acetyl-CoA + CO2 + Reduced FMN in the cytosol. PDH2, no gene assigned.
Subsystem: Glycolysis

- H+ + Pyruvate + Lipoamide -> CO2 + S-Acetyldihydrolipoamide in the cytosol. Pyruvate dehydrogenase (lipoamide) (EC 1.2.4.1), encoded by WP_018363493.1.
- CoA + S-Acetyldihydrolipoamide <-> Acetyl-CoA + Dihydrolipoamide in the cytosol. Pyruvate dehydrogenase (dihydrolipoamide) reversible (EC 2.3.1.12), no gene assigned.
Subsystem: Gluconeogenesis

- NAD+ + Dihydrolipoamide -> H+ + NADH + Lipoamide in the cytosol. Pyruvate dehydrogenase (dihydrolipoamide dehydrogenase) reversible (EC 1.8.1.4), encoded by WP_018363493.1 or WP_018364694.1.
Subsystem: TCA cycle

- ATP + Bicarbonate + Propanoyl-CoA -> ADP + H+ + (S)-Methylmalonyl-CoA + Phosphate in the cytosol. Propionyl-CoA carboxylase (EC 6.4.1.3), no gene assigned.
Subsystem: Propanoate metabolism

- 2 Hydrogen peroxide + Pyridoxamine -> 2 H2O + Ammonium + 0.5 O2 + Pyridoxal in the cytosol. Pyridoxal oxidase (EC 1.4.3.5), no gene assigned.
Subsystem: Pyridoxine Metabolism

- H2O + Raffinose -> D-Fructose + Melibiose in the cytosol. Raffinose hydrolyzing enzyme (EC 3.2.1.26), encoded by WP_018364088.1 or WP_018364391.1.
Subsystem: Raffinose Metabolism

- H+ [extracellular space] + Ribitol [extracellular space] -> H+ [cytosol] + Ribitol [cytosol]. Ribitol transport in via proton symporter, no gene assigned.
- NAD+ + Ribitol <-> H+ + NADH + D-Ribulose in the cytosol. Ribitol dehydrogenase (EC 1.1.1.56), encoded by WP_018363450.1.
Subsystem: Pentose and glucuronate interconversions

- H+ + NADPH + Succinyl-CoA <-> CoA + NADP+ + Succinic semialdehyde in the cytosol. Succinyl-coA reductase (NADPH) (EC 1.2.1.76), encoded by WP_009853872.1.
Subsystem: Oxidoreduction of electron transfer metabolites

- 4 H+ + 3 NADPH + Sulfite -> 3 H2O + Hydrogen sulfide + 3 NADP+ in the cytosol. Sulfite reductase  NADPH2 (EC 1.8.1.2), encoded by WP_018363579.1.
Subsystem: Phosphate and sulfur

- DTDP-L-rhamnose + NADP+ <-> DTDP-4-dehydro-6-deoxy-L-mannose + H+ + NADPH in the cytosol. DTDP-4-dehydrorhamnose reductase (EC 1.1.1.133), encoded by WP_018364624.1.
Subsystem: Lipopolysaccharide biosynthesis

- L-Allo-threonine -> Acetaldehyde + Glycine in the cytosol. L-allo-Threonine Aldolase (EC 4.1.2.5), encoded by WP_018364732.1.
- L-Threonine -> Acetaldehyde + Glycine in the cytosol. Threonine aldolase (EC 4.1.2.5), encoded by WP_018364732.1.
Subsystem: Glycine, serine, alanine, and threonine metabolism

- 2-Oxoglutarate + L-Tryptophan <-> L-Glutamate + Indolepyruvate in the cytosol. Tryptophan transaminase (EC 2.6.1.27), encoded by WP_018364849.1.
Subsystem: Tryptophan metabolism